acetaldehyde biosynthesis I

Organism: Panicum virgatum
Source: SwitchgrassCyc enzyme list, placed on PMN pathways by enzyme name (computationally predicted pathway/genome database)

Reaction steps:
1. ethanol + NAD+ <=> acetaldehyde + NADH + H+ (EC 1.1.1.1; ALCOHOL-DEHYDROG-RXN)
   enzyme: alcohol dehydrogenase, encoded by Pavir.9NG816500, Pavir.9NG815900, Pavir.8KG167000, Pavir.8KG093100, Pavir.8KG167200, Pavir.1NG560000, Pavir.1NG366300, Pavir.5NG256681, Pavir.2KG548700, Pavir.9KG646100, Pavir.9KG646300, Pavir.9KG271000, Pavir.9KG645900, Pavir.9KG646000, Pavir.9KG271100, Pavir.1KG541500, Pavir.1KG406200, Pavir.9NG358900, Pavir.9NG816600, Pavir.8NG246300, Pavir.2NG594300, Pavir.8NG245900, Pavir.9NG296400, Pavir.9NG816700, Pavir.9NG358914, Pavir.9NG816100

Genes (26): Pavir.9NG816500, Pavir.9NG815900, Pavir.8KG167000, Pavir.8KG093100, Pavir.8KG167200, Pavir.1NG560000, Pavir.1NG366300, Pavir.5NG256681, Pavir.2KG548700, Pavir.9KG646100, Pavir.9KG646300, Pavir.9KG271000, Pavir.9KG645900, Pavir.9KG646000, Pavir.9KG271100, Pavir.1KG541500, Pavir.1KG406200, Pavir.9NG358900, Pavir.9NG816600, Pavir.8NG246300, Pavir.2NG594300, Pavir.8NG245900, Pavir.9NG296400, Pavir.9NG816700, Pavir.9NG358914, Pavir.9NG816100

Identifier: PWY-6333
Synonyms: anoxic acetaldehyde biosynthesis; flooding related acetaldehyde biosynthesis
Pathway class: Acetaldehyde Biosynthesis
Linked pathways: pyruvate -> glycolysis I (from glucose 6-phosphate)
Evidence in the reference record: experimental
References: PMID 12857811

Summary (from the reference record of this pathway):
Acetaldehyde is one of the products that are released by plants into the atmosphere. This compound is reactive and of immense interest to atmospheric chemists, who are not able to account for large amounts of biogenic acetaldehyde [PMID 19538397]. This pathway describes the biosynthesis of acetaldehyde under flooding conditions. Under these conditions acetaldehyde is primarily emmited from the roots. One source of acetaldehyde is ethanol, which is produced under anoxic conditions. The ethanol is reduced to acetaldehyde by alcohol dehydrogenase enzymes. Another source for acetaldehyde is pyruvate. The roots use glycosis as the main source of ATP under flooding, resulting in pyruvate formation. The pyruvate is decarboxylated by the pyruvate decarboxylase (PDC) to form acetaldehyde. Pyruvic decarboxylase (PDC) is essential for the survival of plants under anaerobic conditions [PMID 8806407]. Sequence comparison of cis-regulating signals of acetaldehyde dehydrogenase (adh) from different species such as Nicotiana tabacum, Pisum sativum and Zea mays showed that a short stretch of the promoter region may be involved in the anaerobic regulation of plant adh genes [PMID 3309331].
